# Protein biosynthesis > translation initiation > Pre-Initiation Complex (PIC) module > eIF2 Met-tRNA binding factor activity

Organism: Lupinus albus
Source: MapMan bin assignment (PLAZA 5.0)

Protein biosynthesis > translation initiation > Pre-Initiation Complex (PIC) module > eIF2 Met-tRNA binding factor activity > eIF2 Met-tRNA binding factor complex (7):
Lalb_Chr15g0085701, Lalb_Chr04g0256511, Lalb_Chr10g0097881, Lalb_Chr18g0054141, Lalb_Chr17g0340191, Lalb_Chr20g0117321, Lalb_Chr08g0231531

Protein biosynthesis > translation initiation > Pre-Initiation Complex (PIC) module > eIF2 Met-tRNA binding factor activity > eIF2-GTP hydrolysis activating factor (eIF5) (4):
Lalb_Chr04g0257741, Lalb_Chr17g0336111, Lalb_Chr10g0091541, Lalb_Chr04g0257731

Protein biosynthesis > translation initiation > Pre-Initiation Complex (PIC) module > eIF2 Met-tRNA binding factor activity > eIF2-GDP recycling complex (eIF2B) (8):
Lalb_Chr07g0186541 Lalb_Chr02g0158351 Lalb_Chr21g0317951 Lalb_Chr08g0235111 Lalb_Chr18g0044901 Lalb_Chr08g0234711 Lalb_Chr15g0076981 Lalb_Chr17g0343291

Protein biosynthesis > translation initiation > Pre-Initiation Complex (PIC) module > eIF2 Met-tRNA binding factor activity > eIF2-regulatory factor (eIF5C) (4):
Lalb_Chr01g0020461, Lalb_Chr02g0149471, Lalb_Chr03g0038661, Lalb_Chr21g0311461

Protein biosynthesis > translation initiation > Pre-Initiation Complex (PIC) module > eIF2 Met-tRNA binding factor activity > eIF2-alpha kinase (GCN2) (1):
Lalb_Chr01g0003151

Protein biosynthesis > translation initiation > Pre-Initiation Complex (PIC) module > eIF2 Met-tRNA binding factor activity > eIF2-alpha kinase co-activator (ILITHYIA/GCN1) (1):
Lalb_Chr04g0261971

Protein biosynthesis > translation initiation > Pre-Initiation Complex (PIC) module > eIF2 Met-tRNA binding factor activity > eIF2-alpha kinase regulator (GCN20) (1):
Lalb_Chr14g0362721

Identifier: 17.4.1.2
Parent bin: Protein biosynthesis > translation initiation > Pre-Initiation Complex (PIC) module
Child terms with annotated genes: Protein biosynthesis > translation initiation > Pre-Initiation Complex (PIC) module > eIF2 Met-tRNA binding factor activity > eIF2 Met-tRNA binding factor complex (7); Protein biosynthesis > translation initiation > Pre-Initiation Complex (PIC) module > eIF2 Met-tRNA binding factor activity > eIF2-GTP hydrolysis activating factor (eIF5) (4); Protein biosynthesis > translation initiation > Pre-Initiation Complex (PIC) module > eIF2 Met-tRNA binding factor activity > eIF2-GDP recycling complex (eIF2B) (8); Protein biosynthesis > translation initiation > Pre-Initiation Complex (PIC) module > eIF2 Met-tRNA binding factor activity > eIF2-regulatory factor (eIF5C) (4); Protein biosynthesis > translation initiation > Pre-Initiation Complex (PIC) module > eIF2 Met-tRNA binding factor activity > eIF2-alpha kinase (GCN2) (1); Protein biosynthesis > translation initiation > Pre-Initiation Complex (PIC) module > eIF2 Met-tRNA binding factor activity > eIF2-alpha kinase co-activator (ILITHYIA/GCN1) (1); Protein biosynthesis > translation initiation > Pre-Initiation Complex (PIC) module > eIF2 Met-tRNA binding factor activity > eIF2-alpha kinase regulator (GCN20) (1)
